RNA degradation - Scandinavium goeteborgense
KEGG pathway sgoe03018
Organism: Scandinavium goeteborgense (Prokaryotes > Bacteria > Enterobacteria > Scandinavium)
Projected from a reference pathway through KEGG orthologs, so not all of it need apply to this organism.
Class: Genetic Information Processing > Folding, sorting and degradation

The correct processing, quality control and turnover of cellular RNA molecules are critical to many aspects in the expression of genetic information. In eukaryotes, two major pathways of mRNA decay exist and both pathways are initiated by poly(A) shortening of the mRNA. In the 5' to 3' pathway, this is followed by decapping which then permits the 5' to 3' exonucleolytic degradation of transcripts. In the 3' to 5' pathway, the exosome, a large multisubunit complex, plays a key role. The exosome exists in archaeal cells, too. In bacteria, endoribonuclease E, a key enzyme involved in RNA decay and processing, organizes a protein complex called degradosome. RNase E or R interacts with the phosphate-dependent exoribonuclease polynucleotide phosphorylase, DEAD-box helicases, and additional factors in the RNA-degrading complex.

[Genes]
* rppH (A8O29_004780): RNA pyrophosphohydrolase [K08311; EC 3.6.1.-]
* rne (A8O29_014275): ribonuclease E [K08300; EC 3.1.26.12]
* rhlB (A8O29_021820): ATP-dependent RNA helicase RhlB [K03732; EC 5.6.2.7]
* eno (A8O29_005000): phosphopyruvate hydratase [K01689; EC 4.2.1.11]
* pnp (A8O29_003300): polyribonucleotide nucleotidyltransferase [K00962; EC 2.7.7.8]
* rhlE (A8O29_015640): ATP-dependent RNA helicase RhlE [K11927; EC 5.6.2.7]
* rnr (A8O29_020435): ribonuclease R [K12573; EC 3.1.13.1]
* A8O29_003315: DEAD/DEAH family ATP-dependent RNA helicase [K05592; EC 5.6.2.7]
* recQ (A8O29_021610): ATP-dependent DNA helicase RecQ [K03654; EC 5.6.2.4]
* rho (A8O29_021810): transcription termination factor Rho [K03628]
* pfkA (A8O29_022060): 6-phosphofructokinase [K00850; EC 2.7.1.11]
* dnaK (A8O29_019480): molecular chaperone DnaK [K04043]
* groL (A8O29_020685): chaperonin GroEL [K04077; EC 5.6.1.7]
* hfq (A8O29_020475): RNA chaperone Hfq [K03666]
* ppk1 (A8O29_006310): polyphosphate kinase 1 [K00937; EC 2.7.4.1]
* pcnB (A8O29_018875): polynucleotide adenylyltransferase PcnB [K00970; EC 2.7.7.19]
